Organism: Rhodotorula toruloides. Proteins placed by automatic annotation (unreviewed entries).

Sub-pathway: all-trans-phytoene from geranylgeranyl diphosphate
Step 1 of 1: 15-cis-phytoene synthase (EC 2.5.1.32); lycopene beta-cyclase (EC 5.5.1.19). Genes: FGENESH: predicted gene_1.197 (BN2166_0001970, A0A0K3CB26)
  2 (2E,6E,10E)-geranylgeranyl diphosphate = 15-cis-phytoene + 2 diphosphate [RHEA:34475]
  gamma-carotene = all-trans-beta-carotene [RHEA:32239]
  all-trans-lycopene = gamma-carotene [RHEA:32219]

Pathway: phytoene biosynthesis (carotenoid biosynthesis) in Rhodotorula toruloides.
